Alanine, aspartate and glutamate metabolism - Streptococcus mitis
KEGG pathway smb00250
Organism: Streptococcus mitis (Prokaryotes > Bacteria > Bacilli > Streptococcus)
Derived from the reference map by orthology, which does not show that the pathway is active here.
Class: Metabolism > Amino acid metabolism

Reactions:
L-Glutamate <=> Ammonia + 2-Oxoglutarate. L-Glutamate + NADP+ + H2O <=> 2-Oxoglutarate + Ammonia + NADPH + H+ (R00248, EC 1.4.1.4). Catalysed by glutamate dehydrogenase (NADP+): gdhA (smi_0814).
L-Glutamate => L-Glutamine. ATP + L-Glutamate + Ammonia <=> ADP + Orthophosphate + L-Glutamine (R00253, EC 6.3.1.2). Catalysed by glutamine synthetase: glnA (smi_0349).
L-Glutamine => Ammonia + L-Glutamate. L-Glutamine + H2O <=> L-Glutamate + Ammonia (R00256, EC 6.3.5.5). Catalysed by carbamoyl-phosphate synthase large subunit: carB (smi_1233); carbamoyl-phosphate synthase small subunit: carA (smi_1234).
L-Glutamine => Carbamoyl phosphate. 2 ATP + L-Glutamine + HCO3- + H2O <=> 2 ADP + Orthophosphate + L-Glutamate + Carbamoyl phosphate (R00575, EC 6.3.5.5). Catalysed by carbamoyl-phosphate synthase large subunit: carB; carbamoyl-phosphate synthase small subunit: carA.
L-Glutamine => D-Glucosamine 6-phosphate. L-Glutamine + D-Fructose 6-phosphate <=> L-Glutamate + D-Glucosamine 6-phosphate (R00768, EC 2.6.1.16). Catalysed by glutamine---fructose-6-phosphate transaminase (isomerizing): glmS (smi_1850).
L-Glutamine => 5-Phosphoribosylamine. 5-Phosphoribosylamine + Diphosphate + L-Glutamate <=> L-Glutamine + 5-Phospho-alpha-D-ribose 1-diphosphate + H2O (R01072, EC 2.4.2.14). Catalysed by amidophosphoribosyltransferase: purF (smi_0068).
L-Alanine <=> Pyruvate. L-Alanine + 2-Oxoglutarate <=> Pyruvate + L-Glutamate (R00258, EC 2.6.1.2). Catalysed by alanine-synthesizing transaminase: aspC2 (smi_0289).
L-Aspartate => L-Asparagine. ATP + L-Aspartate + Ammonia <=> AMP + Diphosphate + L-Asparagine (R00483, EC 6.3.1.1). Catalysed by aspartate--ammonia ligase: asnA (smi_0313).
L-Asparagine => L-Aspartate. L-Asparagine + H2O <=> L-Aspartate + Ammonia (R00485, EC 3.5.1.1). Catalysed by L-asparaginase: ansB (smi_0285).
L-Asparagine => 2-Oxosuccinamate. L-Asparagine + 2-Oxo acid <=> 2-Oxosuccinamate + L-Amino acid (R01346, EC 2.6.1.14). Catalysed by asparagine---oxo-acid transaminase: smi_1527.
L-Aspartate => N6-(1,2-Dicarboxyethyl)-AMP. GTP + IMP + L-Aspartate <=> GDP + Orthophosphate + N6-(1,2-Dicarboxyethyl)-AMP (R01135, EC 6.3.4.4). Catalysed by adenylosuccinate synthase: purA (smi_0022).
N6-(1,2-Dicarboxyethyl)-AMP => Fumarate. N6-(1,2-Dicarboxyethyl)-AMP <=> Fumarate + AMP (R01083, EC 4.3.2.2). Catalysed by adenylosuccinate lyase: purB (smi_0076).
L-Aspartate => N-Carbamoyl-L-aspartate. Carbamoyl phosphate + L-Aspartate <=> Orthophosphate + N-Carbamoyl-L-aspartate (R01397, EC 2.1.3.2). Catalysed by aspartate carbamoyltransferase catalytic subunit: pyrB (smi_1235).
L-Aspartate => N-(L-Arginino)succinate. ATP + L-Citrulline + L-Aspartate <=> AMP + Diphosphate + N-(L-Arginino)succinate (R01954, EC 6.3.4.5). Catalysed by argininosuccinate synthase: argG (smi_1968).
N-(L-Arginino)succinate => Fumarate. N-(L-Arginino)succinate <=> Fumarate + L-Arginine (R01086, EC 4.3.2.1). Catalysed by argininosuccinate lyase: argH (smi_1967).
